NAD(+) biosynthesis in Kaustia mangrovi

Class: Cofactor biosynthesis. Proteins placed by automatic annotation (unreviewed entries).

Sub-pathway: iminoaspartate from L-aspartate (oxidase route)
Step 1 of 1: L-aspartate oxidase (EC 1.4.3.16). Genes: HW532_10410 (A0A7S8HBU8)
  L-aspartate + O2 = iminosuccinate + H2O2 [RHEA:25876]

Sub-pathway: quinolinate from iminoaspartate
Step 1 of 1: quinolinate synthase (EC 2.5.1.72). Genes: nadA (HW532_10415, A0A7S8HCB6)
  iminosuccinate + dihydroxyacetone phosphate = quinolinate + phosphate + 2 H2O + H(+) [RHEA:25888]

Sub-pathway: nicotinate D-ribonucleotide from quinolinate
Step 1 of 1: nicotinate-nucleotide diphosphorylase (carboxylating) (EC 2.4.2.19). Genes: nadC (HW532_07010, A0A7S8HBR5)
  nicotinate beta-D-ribonucleotide + CO2 + diphosphate = quinolinate + 5-phospho-alpha-D-ribose 1-diphosphate + 2 H(+) [RHEA:12733]

Sub-pathway: deamido-NAD(+) from nicotinate D-ribonucleotide
Step 1 of 1: nicotinate-nucleotide adenylyltransferase (EC 2.7.7.18). Genes: nadD (HW532_13695, A0A7S8HCF0)
  nicotinate beta-D-ribonucleotide + ATP + H(+) = deamido-NAD(+) + diphosphate [RHEA:22860]

Sub-pathway: NAD(+) from deamido-NAD(+) (L-Gln route)
Step 1 of 1: NAD(+) synthase (glutamine-hydrolyzing) (EC 6.3.5.1). Genes: nadE (HW532_20255, A0A7S8C7U8)
  deamido-NAD(+) + L-glutamine + ATP + H2O = L-glutamate + AMP + diphosphate + NAD(+) + H(+) [RHEA:24384]
